A KEGG organism pathway
Organism: Merops nubicus (carmine bee-eater) (Eukaryotes > Animals > Birds > other Telluraves)
The steps and any description are KEGG's general ones. This genome's genes are matched to them by orthology.

[Interactions and regulation (reference wiring, genes placed by orthology)]
  NFS1 activates TST/MPST.
  TST/MPST activates MOCS3.
  NFS1 activates MOCS3.
  URM1 activates MOCS3.
  103781530 [MOCS2B] binds MOCS3 and 103781531 [MOCS2A].

[Genes]
  NFS1 (103777837): cysteine desulfurase, mitochondrial [K04487; EC 2.8.1.7]
  TST (103768838): thiosulfate sulfurtransferase [K01011; EC 2.8.1.1, 2.8.1.2]
  MPST (103772881): 3-mercaptopyruvate sulfurtransferase [K01011; EC 2.8.1.1, 2.8.1.2]
  URM1 (103768236): ubiquitin-related modifier 1 [K12161]
  MOCS3 (103774022): adenylyltransferase and sulfurtransferase MOCS3 [K11996; EC 2.7.7.80, 2.8.1.11]
  103781531: molybdopterin synthase sulfur carrier subunit-like [K21232]
  103781530: molybdopterin synthase catalytic subunit [K03635; EC 2.8.1.12]

Name of this pathway: Sulfur relay system - Merops nubicus (carmine bee-eater)
KEGG pathway mnb04122
Class: Genetic Information Processing > Folding, sorting and degradation
